Pantothenate and coenzyme A biosynthesis III

Organism: Humulus lupulus
Source: Plant Reactome R-HLH-1119394

Inferred computationally, by protein orthology, from the curated rice pathway; names of forms and residue numbers follow that pathway's proteins.

Parent pathway: Cofactor biosyntheses

Steps:

(1) Pantothenate kinase
Reaction: PanK + ATP => ADP + PPanK
Location: cytosol
Catalyst: Homologues of pantothenate kinase (LOC_OS09G32820.1)
Where:
  PanK = (R)-pantothenate
  PPanK = (R)-4'-phosphonatopantothenate(3-)
  Homologues of pantothenate kinase (LOC_OS09G32820.1) = any of HUMLU_hap_002001F.g22.t1, HUMLU_hap_001655F_005.g1.t1

Members (2): HUMLU_hap_001655F_005.g1.t1, HUMLU_hap_002001F.g22.t1